Organism: Arenimonas fontis. Proteins placed by automatic annotation (unreviewed entries).

Other members. Genes: lspA (F0415_03485, A0A5B2ZE14)

Pathway: lipoprotein biosynthesis (signal peptide cleavage) (protein modification) in Arenimonas fontis.
